# Cysteine and methionine metabolism - Rhodococcus pyridinivorans SB3094
KEGG pathway rpy00270
Organism: Rhodococcus pyridinivorans SB3094 (Prokaryotes > Bacteria > Actinomycetota > Rhodococcus)
Projected from a reference pathway through KEGG orthologs, so not all of it need apply to this organism.
Class: Metabolism > Amino acid metabolism

Methionine biosynthesis, aspartate => homoserine => methionine (module M00017, complete in this genome):
1. L-Aspartate => 4-Phospho-L-aspartate. ATP + L-Aspartate <=> ADP + 4-Phospho-L-aspartate (R00480, EC 2.7.2.4). Catalysed by aspartate kinase: Y013_18340.
2. 4-Phospho-L-aspartate => L-Aspartate 4-semialdehyde. L-Aspartate 4-semialdehyde + Orthophosphate + NADP+ <=> 4-Phospho-L-aspartate + NADPH + H+ (R02291, EC 1.2.1.11). Catalysed by aspartate-semialdehyde dehydrogenase: Y013_18345.
3. L-Aspartate 4-semialdehyde <=> L-Homoserine. L-Homoserine + NAD+ <=> L-Aspartate 4-semialdehyde + NADH + H+ (R01773, EC 1.1.1.3). Catalysed by homoserine dehydrogenase: Y013_24535. Alternatively: L-Homoserine + NADP+ <=> L-Aspartate 4-semialdehyde + NADPH + H+ (R01775, EC 1.1.1.3). Catalysed by homoserine dehydrogenase: Y013_24535.
4. L-Homoserine <=> O-Succinyl-L-homoserine. Succinyl-CoA + L-Homoserine <=> CoA + O-Succinyl-L-homoserine (R01777, EC 2.3.1.46). Catalysed by homoserine O-acetyltransferase/O-succinyltransferase: Y013_08065, Y013_12760.
5. O-Succinyl-L-homoserine => L-Cystathionine. O-Succinyl-L-homoserine + L-Cysteine <=> L-Cystathionine + Succinate (R03260, EC 2.5.1.48). Catalysed by cystathionine gamma-synthase: Y013_21805.
6. From the product of step 3: L-Homoserine => O-Phospho-L-homoserine. ATP + L-Homoserine <=> ADP + O-Phospho-L-homoserine (R01771, EC 2.7.1.39). Catalysed by homoserine kinase: Y013_24545.
7. O-Phospho-L-homoserine => L-Cystathionine. Reaction R13363. No gene is listed for this step.
8. L-Cystathionine => L-Homocysteine. L-Cystathionine + H2O <=> L-Homocysteine + Ammonia + Pyruvate (R01286, EC 4.4.1.13). Catalysed by cysteine-S-conjugate beta-lyase: Y013_11265, Y013_15385.
9. L-Homocysteine => L-Methionine. 5-Methyltetrahydrofolate + L-Homocysteine <=> Tetrahydrofolate + L-Methionine (R00946, EC 2.1.1.13). Catalysed by 5-methyltetrahydrofolate--homocysteine methyltransferase: Y013_04025. Alternatively: 5-Methyltetrahydropteroyltri-L-glutamate + L-Homocysteine <=> Tetrahydropteroyltri-L-glutamate + L-Methionine (R04405, EC 2.1.1.14). Catalysed by 5-methyltetrahydropteroyltriglutamate--homocysteine methyltransferase: Y013_09750, Y013_10435, Y013_14555.

Methionine degradation (module M00035, complete in this genome):
1. L-Methionine => S-Adenosyl-L-methionine. Orthophosphate + Diphosphate + S-Adenosyl-L-methionine <=> ATP + L-Methionine + H2O (R00177, EC 2.5.1.6). Catalysed by S-adenosylmethionine synthetase: Y013_02425.
2. S-Adenosyl-L-methionine => S-Adenosyl-L-homocysteine. S-Adenosyl-L-methionine + DNA cytosine <=> S-Adenosyl-L-homocysteine + 5-Methylcytosine in DNA (R04858, EC 2.1.1.37). Catalysed by DNA (cytosine-5)-methyltransferase 1: Y013_17805.
3. S-Adenosyl-L-homocysteine => L-Homocysteine. S-Adenosyl-L-homocysteine + H2O <=> Adenosine + L-Homocysteine (R00192, EC 3.13.2.1). Catalysed by adenosylhomocysteinase: Y013_07600.
4. L-Serine + L-Homocysteine => L-Cystathionine. L-Serine + L-Homocysteine <=> L-Cystathionine + H2O (R01290, EC 4.2.1.22). Catalysed by cystathionine beta-synthase: Y013_21800.

Cysteine biosynthesis, serine => cysteine (module M00021, complete in this genome):
1. L-Serine <=> O-Acetyl-L-serine. L-Serine + Acetyl-CoA <=> O-Acetyl-L-serine + CoA (R00586, EC 2.3.1.30). Catalysed by serine O-acetyltransferase: Y013_11585.
2. O-Acetyl-L-serine + Hydrogen sulfide => L-Cysteine. O-Acetyl-L-serine + Hydrogen sulfide <=> L-Cysteine + Acetate (R00897, EC 2.5.1.47). Catalysed by cysteine synthase: Y013_11590.

Further reactions:
* 5'-Methylthioadenosine => 5-Methylthio-D-ribose. 5'-Methylthioadenosine + H2O <=> Adenine + 5-Methylthio-D-ribose (R01401, EC 3.2.2.9). Catalysed by adenosylhomocysteine nucleosidase: Y013_07060.
* 5'-Methylthioadenosine => S-Methyl-5-thio-D-ribose 1-phosphate. 5'-Methylthioadenosine + Orthophosphate <=> Adenine + S-Methyl-5-thio-D-ribose 1-phosphate (R01402, EC 2.4.2.28). Catalysed by purine-nucleoside/S-methyl-5'-thioadenosine phosphorylase / adenosine deaminase: Y013_05735.
* S-Adenosyl-L-homocysteine => S-Ribosyl-L-homocysteine. S-Adenosyl-L-homocysteine + H2O <=> S-Ribosyl-L-homocysteine + Adenine (R00194, EC 3.2.2.9). Catalysed by adenosylhomocysteine nucleosidase: Y013_07060.
* L-Cystathionine <=> L-Cysteine. L-Cystathionine + H2O <=> L-Cysteine + Ammonia + 2-Oxobutanoate (R01001, EC 4.4.1.1). Catalysed by cystathionine gamma-lyase: Y013_06630.
* Methanethiol => L-Methionine. O-Acetyl-L-homoserine + Methanethiol <=> L-Methionine + Acetate (R00651, EC 2.5.1.49). Catalysed by O-acetylhomoserine (thiol)-lyase: Y013_12300.
* L-Homoserine => O-Acetyl-L-homoserine. Acetyl-CoA + L-Homoserine <=> CoA + O-Acetyl-L-homoserine (R01776, EC 2.3.1.31). Catalysed by homoserine O-acetyltransferase/O-succinyltransferase: Y013_08065, Y013_12760.
* O-Acetyl-L-homoserine => L-Homocysteine. O-Acetyl-L-homoserine + Hydrogen sulfide <=> L-Homocysteine + Acetate (R01287, EC 2.5.1.49). Catalysed by O-acetylhomoserine (thiol)-lyase: Y013_12300.
* O-Acetyl-L-homoserine => L-Homocysteine. O-Acetyl-L-homoserine + Thiosulfate + Thioredoxin + H+ <=> L-Homocysteine + Sulfite + Thioredoxin disulfide + Acetate (R02026). Catalysed by cystathionine gamma-synthase: Y013_21805; O-acetylhomoserine (thiol)-lyase: Y013_12300.
* O-Acetyl-L-homoserine => L-Cystathionine. O-Acetyl-L-homoserine + L-Cysteine <=> L-Cystathionine + Acetate (R03217, EC 2.5.1.48). Catalysed by cystathionine gamma-synthase: Y013_21805.
* O-Succinyl-L-homoserine => 2-Oxobutanoate. O-Succinyl-L-homoserine + H2O <=> 2-Oxobutanoate + Succinate + Ammonia (R00999, EC 2.5.1.48). Catalysed by cystathionine gamma-synthase: Y013_21805.
* 2-Oxobutanoate <=> (S)-2-Aminobutanoate. (S)-2-Aminobutanoate + 2-Oxoglutarate <=> 2-Oxobutanoate + L-Glutamate (R10991, EC 2.6.1.42). Catalysed by branched-chain amino acid aminotransferase: Y013_06030.
* (S)-2-Aminobutanoate => gamma-L-Glutamyl-L-2-aminobutyrate. ATP + L-Glutamate + (S)-2-Aminobutanoate <=> ADP + Orthophosphate + gamma-L-Glutamyl-L-2-aminobutyrate (R10993, EC 6.3.2.2). Catalysed by glutamate---cysteine ligase: Y013_21550.
* O-Succinyl-L-homoserine => L-Homocysteine. O-Succinyl-L-homoserine + Hydrogen sulfide <=> L-Homocysteine + Succinate (R01288, EC 2.5.1.48, 2.5.1.-). Catalysed by cystathionine gamma-synthase: Y013_21805; O-succinylhomoserine sulfhydrylase: Y013_10275, Y013_14395.
* L-Cysteine <=> Pyruvate. L-Cysteine + H2O <=> Hydrogen sulfide + Pyruvate + Ammonia (R00782, EC 4.4.1.1, 4.4.1.13, 4.4.1.28). Catalysed by cystathionine gamma-lyase: Y013_06630; cysteine-S-conjugate beta-lyase: Y013_11265, Y013_15385; L-cysteine desulfidase: Y013_09270.
* Mercaptopyruvate => 3-Mercaptolactate. 3-Mercaptolactate + NAD+ <=> Mercaptopyruvate + NADH + H+ (R03104, EC 1.1.1.27). Catalysed by L-lactate dehydrogenase: Y013_01965.
* Mercaptopyruvate => Pyruvate. Mercaptopyruvate + Thioredoxin <=> Hydrogen sulfide + Pyruvate + Thioredoxin disulfide (R03105, EC 2.8.1.2). Catalysed by thiosulfate/3-mercaptopyruvate sulfurtransferase: Y013_07780, Y013_18060, Y013_19985, Y013_24045, Y013_24395.
* L-Cystine => Thiocysteine. L-Cystine + H2O <=> Pyruvate + Ammonia + Thiocysteine (R02408, EC 4.4.1.1, 4.4.1.13). Catalysed by cystathionine gamma-lyase: Y013_06630; cysteine-S-conjugate beta-lyase: Y013_11265, Y013_15385.
* O-Phospho-L-serine <=> 3-Phosphonooxypyruvate. O-Phospho-L-serine + 2-Oxoglutarate <=> 3-Phosphonooxypyruvate + L-Glutamate (R04173, EC 2.6.1.52). Catalysed by phosphoserine aminotransferase: Y013_20595.
* 3-Phosphonooxypyruvate <=> 3-Phospho-D-glycerate. 3-Phospho-D-glycerate + NAD+ <=> 3-Phosphonooxypyruvate + NADH + H+ (R01513, EC 1.1.1.95). Catalysed by D-3-phosphoglycerate dehydrogenase / 2-oxoglutarate reductase: Y013_06715.
* O-Phospho-L-serine => L-Cysteine. O-Phospho-L-serine + Hydrogen sulfide <=> L-Cysteine + Orthophosphate (R07274, EC 2.5.1.47). Catalysed by cysteine synthase: Y013_11590.

Modules complete in this genome:
* Cysteine biosynthesis, serine => cysteine (M00021)
* Methionine degradation (M00035)
* Cysteine biosynthesis, homocysteine + serine => cysteine (M00338)
* Methionine biosynthesis, aspartate => homoserine => methionine (M00017)
